# Chromatin organisation > nucleosome remodeling > CHD chromatin remodeling activities > CHD1-type chromatin remodeling factor (CHR5)

Organism: Brassica rapa
Source: MapMan bin assignment (PLAZA 5.0)

Genes assigned to this bin (1):
- BraA09t36683Z

Identifier: 12.4.7.1
Parent bin: Chromatin organisation > nucleosome remodeling > CHD chromatin remodeling activities
